Polyprenyl Metabolism in Sinorhizobium fredii NGR234
Subsystem of EMBL GEMs Sinorhizobium fredii NGR234, a genome-scale metabolic model of Sinorhizobium fredii NGR234. It holds 3 reactions and 2 genes.
The model file names no subsystems; reactions are grouped by the subsystem or pathway that their identifiers have in BiGG, VMH, KEGG or MetaCyc, so a group may be only a fragment of its pathway.

1. Decaprenyl synthase, EC 2.5.1.91
   Farnesyl diphosphate + 7 Isopentenyl diphosphate -> 7 Diphosphate + All trans Decaprenyl diphosphate  (cytosol)
   Genes: YP_002825871.1

2. Undecaprenyl-diphosphate synthase
   Isopentenyl diphosphate + All trans Decaprenyl diphosphate -> Diphosphate + Undecaprenyl diphosphate  (cytosol)
   Genes: YP_002825871.1

3. 2C-methyl-D-erythritol 2,4 cyclodiphosphate dehydratase
   2-C-methyl-D-erythritol 2,4-cyclodiphosphate + H+ -> 1-hydroxy-2-methyl-2-(E)-butenyl 4-diphosphate + H2O  (cytosol)
   Genes: YP_002827762.1

Genes: YP_002825871.1, YP_002827762.1